Pathway: Arginine and proline metabolism - Natrinema thermotolerans
KEGG pathway hjt00330
Organism: Natrinema thermotolerans (Prokaryotes > Archaea > Methanobacteriota > Natrinema)
Derived from the reference map by orthology, which does not show that the pathway is active here.
Class: Metabolism > Amino acid metabolism

[Proline biosynthesis, glutamate => proline (module M00015, complete in this genome)]
1) L-Glutamate => L-Glutamyl 5-phosphate. ATP + L-Glutamate <=> ADP + L-Glutamyl 5-phosphate (R00239, EC 2.7.2.11). Catalysed by glutamate 5-kinase: proB (DVR14_13635).
2) L-Glutamyl 5-phosphate => L-Glutamate 5-semialdehyde. L-Glutamate 5-semialdehyde + Orthophosphate + NADP+ <=> L-Glutamyl 5-phosphate + NADPH + H+ (R03313, EC 1.2.1.41). Catalysed by glutamate-5-semialdehyde dehydrogenase: DVR14_13640.
3) L-Glutamate 5-semialdehyde <=> (S)-1-Pyrroline-5-carboxylate. L-Glutamate 5-semialdehyde <=> (S)-1-Pyrroline-5-carboxylate + H2O (R03314). Non-enzymatic.
4) (S)-1-Pyrroline-5-carboxylate <=> L-Proline. L-Proline + NADP+ <=> (S)-1-Pyrroline-5-carboxylate + NADPH + H+ (R01251, EC 1.5.1.2). Catalysed by pyrroline-5-carboxylate reductase: proC (DVR14_13630).

[Proline metabolism (module M00972, partly present)]
1) L-Ornithine <=> L-Glutamate 5-semialdehyde. Reaction R00667. No gene is listed for this step.
2) L-Glutamate 5-semialdehyde <=> (S)-1-Pyrroline-5-carboxylate. L-Glutamate 5-semialdehyde <=> (S)-1-Pyrroline-5-carboxylate + H2O (R03314). Non-enzymatic.
3) (S)-1-Pyrroline-5-carboxylate <=> L-Proline. L-Proline + NAD+ <=> (S)-1-Pyrroline-5-carboxylate + NADH + H+ (R01248, EC 1.5.1.2). Catalysed by pyrroline-5-carboxylate reductase: proC. Alternatively: Reaction R01251 (proC), as in step 4 of module M00015.
4) L-Proline => (S)-1-Pyrroline-5-carboxylate. L-Proline + Quinone <=> (S)-1-Pyrroline-5-carboxylate + Hydroquinone (R01253, EC 1.5.5.2). Catalysed by proline dehydrogenase: DVR14_08000, DVR14_13130.

[Polyamine biosynthesis, arginine => agmatine => putrescine => spermidine (module M00133, partly present)]
1) L-Arginine => Agmatine. L-Arginine <=> Agmatine + CO2 (R00566, EC 4.1.1.19). Catalysed by arginine decarboxylase: DVR14_11110.
2) Agmatine => Putrescine. Agmatine + H2O <=> Putrescine + Urea (R01157, EC 3.5.3.11). Catalysed by agmatinase: speB (DVR14_11620).
3) New starting compound: S-Adenosyl-L-methionine => S-Adenosylmethioninamine. Reaction R00178. No gene is listed for this step.
4) S-Adenosylmethioninamine + Putrescine => Spermidine. Reaction R01920. No gene is listed for this step.

[Further reactions]
- N4-Acetylaminobutanal => 4-Acetamidobutanoate. N4-Acetylaminobutanal + NAD+ + H2O <=> 4-Acetamidobutanoate + NADH + H+ (R05050, EC 1.2.1.3). Catalysed by aldehyde dehydrogenase (NAD+): DVR14_02375, DVR14_04520, DVR14_08010, DVR14_08190, DVR14_17375, DVR14_21505.
- L-Arginine => L-Ornithine. L-Arginine + H2O <=> L-Ornithine + Urea (R00551, EC 3.5.3.1). Catalysed by arginase: rocF (DVR14_16755), rocF (DVR14_20875).
- 4-Guanidinobutanamide => 4-Guanidinobutanoate. 4-Guanidinobutanamide + H2O <=> 4-Guanidinobutanoate + Ammonia (R03180, EC 3.5.1.4). Catalysed by amidase: DVR14_07850, DVR14_18820, DVR14_22955.
- 4-Aminobutyraldehyde => 4-Aminobutanoate. 4-Aminobutyraldehyde + NADP+ + H2O <=> 4-Aminobutanoate + NADPH + H+ (R01986, EC 1.2.1.3). Catalysed by aldehyde dehydrogenase (NAD+): DVR14_02375, DVR14_04520, DVR14_08010, DVR14_08190, DVR14_17375, DVR14_21505.
- 4-Aminobutyraldehyde => 4-Aminobutanoate. 4-Aminobutyraldehyde + NAD+ + H2O <=> 4-Aminobutanoate + NADH + H+ (R02549, EC 1.2.1.3). Catalysed by aldehyde dehydrogenase (NAD+): DVR14_02375, DVR14_04520, DVR14_08010, DVR14_08190, DVR14_17375, DVR14_21505.
- Creatinine <=> Creatine. Creatinine + H2O <=> Creatine (R01884, EC 3.5.2.10). Catalysed by creatinine amidohydrolase: DVR14_03075, DVR14_07200, DVR14_08910.
- N-Methylhydantoin <=> N-Carbamoylsarcosine. ATP + N-Methylhydantoin + 2 H2O <=> ADP + Orthophosphate + N-Carbamoylsarcosine (R03187, EC 3.5.2.14). Catalysed by N-methylhydantoinase A: DVR14_10670; N-methylhydantoinase B: DVR14_10665.
- L-1-Pyrroline-3-hydroxy-5-carboxylate => Hydroxyproline. Hydroxyproline + NAD+ <=> L-1-Pyrroline-3-hydroxy-5-carboxylate + NADH + H+ (R03291, EC 1.5.1.2). Catalysed by pyrroline-5-carboxylate reductase: proC.
- L-1-Pyrroline-3-hydroxy-5-carboxylate => Hydroxyproline. Hydroxyproline + NADP+ <=> L-1-Pyrroline-3-hydroxy-5-carboxylate + NADPH + H+ (R03293, EC 1.5.1.2). Catalysed by pyrroline-5-carboxylate reductase: proC.
- L-erythro-4-Hydroxyglutamate => (4R)-4-Hydroxy-2-oxoglutarate. L-erythro-4-Hydroxyglutamate + 2-Oxoglutarate <=> (4R)-4-Hydroxy-2-oxoglutarate + L-Glutamate (R05052, EC 2.6.1.1). Catalysed by aspartate aminotransferase: DVR14_05380, DVR14_18575, DVR14_22710.

[Modules complete in this genome]
- Proline biosynthesis, glutamate => proline (M00015)
